Organism: Anacardium occidentale
Source: CashewCyc enzyme list, placed on PMN pathways by enzyme name (computationally predicted pathway/genome database)

Reaction steps:
1. 3-phospho-D-glycerate + ATP <=> 3-phospho-D-glyceroyl phosphate + ADP (EC 2.7.2.3)
   enzyme: phosphoglycerate kinase, encoded by Anaoc.0020s0300, Anaoc.0939s0008, Anaoc.0939s0009, Anaoc.0018s0083, Anaoc.0018s0084, Anaoc.0010s0039, Anaoc.0010s0038
2. H+ + 3-phospho-D-glyceroyl phosphate + NADH <=> D-glyceraldehyde 3-phosphate + phosphate + NAD+ (EC 1.2.1.12)
   enzyme: glyceraldehyde-3-phosphate dehydrogenase, encoded by Anaoc.0014s0855, Anaoc.0010s0029, Anaoc.0014s0709, Anaoc.0014s0856, Anaoc.0012s0956, Anaoc.0003s0293, Anaoc.0002s0773, Anaoc.0006s0449, Anaoc.0006s0594, Anaoc.0018s0071, Anaoc.0004s1703, Anaoc.0674s0003
3. glycerone phosphate + D-glyceraldehyde 3-phosphate <=> β-D-fructofuranose 1,6-bisphosphate (EC 4.1.2.13)
   enzyme: fructose-bisphosphate aldolase, encoded by Anaoc.0020s0364, Anaoc.0736s0004, Anaoc.0811s0002, Anaoc.0003s1624, Anaoc.0001s2700, Anaoc.0003s2054, Anaoc.0001s1062, Anaoc.0001s0714, Anaoc.0011s0027, Anaoc.0683s0003
4. β-D-fructofuranose 1,6-bisphosphate + H2O => β-D-fructofuranose 6-phosphate + phosphate (EC 3.1.3.11; location: periplasm (sensu Gram-negative Bacteria), cytosol)
   enzyme: fructose-1,6-bisphosphatase, encoded by Anaoc.0020s0095, Anaoc.0808s0006, Anaoc.0009s1094, Anaoc.1457s0001, Anaoc.0012s0227, Anaoc.0003s1749, Anaoc.0001s0083
5. β-D-fructofuranose 6-phosphate <=> α-D-glucose 6-phosphate (EC 5.3.1.9)
   enzyme: glucose-6-phosphate isomerase, encoded by Anaoc.0009s0718, Anaoc.0012s0521, Anaoc.0009s0382
6. D-glucopyranose 6-phosphate <=> α-D-glucopyranose 1-phosphate (EC 5.4.2.2)
   enzyme: phosphoglucomutase, encoded by Anaoc.0255s0001, Anaoc.0003s1983, Anaoc.0002s0157, Anaoc.0003s1970, Anaoc.0011s0634, Anaoc.0016s1259, Anaoc.0010s0252
7. α-D-glucopyranose 1-phosphate + UTP + H+ <=> UDP-α-D-glucose + diphosphate (EC 2.7.7.64, 2.7.7.9)
   no enzyme is linked to this step in the database
8. UDP-α-D-glucose + β-D-fructofuranose 6-phosphate => sucrose 6F-phosphate + UDP + H+ (EC 2.4.1.14)
   enzyme: sucrose phosphate synthase, encoded by Anaoc.0608s0002, Anaoc.0009s1436, Anaoc.0019s0028, Anaoc.0004s0433, Anaoc.0954s0003, Anaoc.0004s0432, Anaoc.0013s0975
   follows step 4
9. sucrose 6F-phosphate + H2O => sucrose + phosphate (EC 3.1.3.24)
   enzyme: sucrose phosphate phosphatase, encoded by Anaoc.0680s0006, Anaoc.0001s1694, Anaoc.0016s1493

Genes (56): Anaoc.0020s0300, Anaoc.0939s0008, Anaoc.0939s0009, Anaoc.0018s0083, Anaoc.0018s0084, Anaoc.0010s0039, Anaoc.0010s0038, Anaoc.0014s0855, Anaoc.0010s0029, Anaoc.0014s0709, Anaoc.0014s0856, Anaoc.0012s0956, Anaoc.0003s0293, Anaoc.0002s0773, Anaoc.0006s0449, Anaoc.0006s0594, Anaoc.0018s0071, Anaoc.0004s1703, Anaoc.0674s0003, Anaoc.0020s0364, Anaoc.0736s0004, Anaoc.0811s0002, Anaoc.0003s1624, Anaoc.0001s2700, Anaoc.0003s2054, Anaoc.0001s1062, Anaoc.0001s0714, Anaoc.0011s0027, Anaoc.0683s0003, Anaoc.0020s0095, Anaoc.0808s0006, Anaoc.0009s1094, Anaoc.1457s0001, Anaoc.0012s0227, Anaoc.0003s1749, Anaoc.0001s0083, Anaoc.0009s0718, Anaoc.0012s0521, Anaoc.0009s0382, Anaoc.0255s0001, Anaoc.0003s1983, Anaoc.0002s0157, Anaoc.0003s1970, Anaoc.0011s0634, Anaoc.0016s1259, Anaoc.0010s0252, Anaoc.0608s0002, Anaoc.0009s1436, Anaoc.0019s0028, Anaoc.0004s0433, Anaoc.0954s0003, Anaoc.0004s0432, Anaoc.0013s0975, Anaoc.0680s0006, Anaoc.0001s1694, Anaoc.0016s1493

Pathway name: sucrose biosynthesis I (from photosynthesis)

Identifier: SUCSYN-PWY
Synonyms: sucrose biosynthesis I (from Calvin cycle intermediates); sucrose biosynthesis I
Pathway class: Sucrose Biosynthesis
Sub-pathways: UDP-α-D-glucose biosynthesis I
Linked pathways: glycerone phosphate -> Calvin-Benson-Bassham cycle; 3-phospho-D-glycerate -> Calvin-Benson-Bassham cycle
Expected taxonomic range: Cyanobacteriota; Viridiplantae
Evidence in the reference record: experimental
References: PMID 21253566, 15012202

Summary (from the reference record of this pathway):
Triose phosphate, the product of photosynthetic carbon fixation, is transported from the chloroplast into the cytoplasm. In the cytoplasm, it is transformed to hexose phosphate by enzymes of the gluconeogenesis pathway. These hexoses are used in sucrose biosynthesis in the cytoplasm. Sucrose is thus the principal product of carbon fixation during photosynthesis. It is the form in which most fixed organic carbon is translocated from photosynthetic tissue to non-photosynthetic organs. Sucrose provides substrates for storage glycosides such as starch and fructans. Storage glycosides including sucrose are mobilized and utilized during seed germination and plant growth. The last step of sucrose biosynthesis involves the enzymatic reaction of either sucrose-6-phosphate phosphorylase, or sucrose synthase. The latter one was speculated not to be the case in vivo. Under most physiological conditions, sucrose synthase is usually assigned a role in sucrose cleavage rather than its synthesis.
